Organism: Amantichitinum ursilacus. Proteins placed by automatic annotation (unreviewed entries).

Other members. Genes: acpP_3 (WG78_09235, A0A0N1JSV4)

Pathway: KDO(2)-lipid A biosynthesis (glycolipid biosynthesis) in Amantichitinum ursilacus.
